# Glycerolipid metabolism - Solidesulfovibrio sp. DCME
KEGG pathway soli00561
Organism: Solidesulfovibrio sp. DCME (Prokaryotes > Bacteria > Thermodesulfobacteriota > Solidesulfovibrio)
Genes are placed on KEGG's reference pathway by orthology. The organism may not use every step.
Only part of this genome's gene assignments is listed here.
Class: Metabolism > Lipid metabolism

[Reactions]
Glycerol => sn-Glycerol 3-phosphate. ATP + Glycerol <=> ADP + sn-Glycerol 3-phosphate (R00847, EC 2.7.1.30). Catalysed by glycerol kinase: glpK (ACP59X_18395).
Digalactosyl-diacylglycerol => 1,2-Diacyl-3-beta-D-galactosyl-sn-glycerol. Digalactosyl-diacylglycerol + H2O <=> 1,2-Diacyl-3-beta-D-galactosyl-sn-glycerol + D-Galactose (R04470, EC 3.2.1.22). Catalysed by alpha-galactosidase: melA (ACP59X_03625).
Glycerone => Glycerone phosphate. Phosphoenolpyruvate + Glycerone <=> Pyruvate + Glycerone phosphate (R01012, EC 2.7.1.121). Catalysed by phosphoenolpyruvate---glycerone phosphotransferase subunit DhaK: dhaK (ACP59X_12940); phosphoenolpyruvate---glycerone phosphotransferase subunit DhaL: dhaL (ACP59X_12935).
Acyl-[acyl-carrier protein] => Acyl phosphate. Acyl-[acyl-carrier protein] + Orthophosphate <=> Acyl phosphate + Acyl-carrier protein (R12240, EC 2.3.1.274). Catalysed by phosphate acyltransferase: plsX (ACP59X_05380).
